# Chlorocyclohexane and chlorobenzene degradation - Archangium violaceum
KEGG pathway avm00361
Organism: Archangium violaceum (Prokaryotes > Bacteria > Myxococcota > Archangium)
The steps and any description are KEGG's general ones. This genome's genes are matched to them by orthology.
Class: Metabolism > Xenobiotics biodegradation and metabolism

## Reactions
1,3,4,6-Tetrachloro-1,4-cyclohexadiene => 2,4,5-Trichloro-2,5-cyclohexadiene-1-ol. 1,3,4,6-Tetrachloro-1,4-cyclohexadiene + H2O <=> 2,4,5-Trichloro-2,5-cyclohexadiene-1-ol + Hydrochloric acid (R05369, EC 3.8.1.5). Catalysed by haloalkane dehalogenase: JQX13_09100, JQX13_10305, JQX13_29035, JQX13_38265.
2,4,5-Trichloro-2,5-cyclohexadiene-1-ol => 2,5-Dichloro-2,5-cyclohexadiene-1,4-diol. 2,4,5-Trichloro-2,5-cyclohexadiene-1-ol + H2O <=> 2,5-Dichloro-2,5-cyclohexadiene-1,4-diol + Hydrochloric acid (R05370, EC 3.8.1.5). Catalysed by haloalkane dehalogenase: JQX13_09100, JQX13_10305, JQX13_29035, JQX13_38265.
2,5-Dichloro-carboxymethylenebut-2-en-4-olide => 2,5-Dichloro-4-oxohex-2-enedioate. 2,5-Dichloro-carboxymethylenebut-2-en-4-olide + H2O <=> 2,5-Dichloro-4-oxohex-2-enedioate (R06835, EC 3.1.1.45). Catalysed by carboxymethylenebutenolidase: JQX13_28990.
Chloroacetic acid => Glycolate. Chloroacetic acid + H2O <=> Glycolate + Hydrochloric acid (R05287, EC 3.8.1.2). Catalysed by 2-haloacid dehalogenase: JQX13_09015.
cis-2-Chloro-4-carboxymethylenebut-2-en-1,4-olide => 2-Chloromaleylacetate. cis-2-Chloro-4-carboxymethylenebut-2-en-1,4-olide + H2O <=> 2-Chloromaleylacetate (R05511, EC 3.1.1.45). Catalysed by carboxymethylenebutenolidase: JQX13_28990.
trans-4-Carboxymethylenebut-2-en-4-olide => 2-Maleylacetate. trans-4-Carboxymethylenebut-2-en-4-olide + H2O <=> 2-Maleylacetate (R06838, EC 3.1.1.45). Catalysed by carboxymethylenebutenolidase: JQX13_28990.
cis-4-Carboxymethylenebut-2-en-4-olide => 2-Maleylacetate. cis-4-Carboxymethylenebut-2-en-4-olide + H2O <=> 2-Maleylacetate (R03893, EC 3.1.1.45). Catalysed by carboxymethylenebutenolidase: JQX13_28990.
Protoanemonin => cis-Acetylacrylate. Protoanemonin + H2O <=> cis-Acetylacrylate (R05510, EC 3.1.1.45). Catalysed by carboxymethylenebutenolidase: JQX13_28990.
beta-1,2,3,4,5,6-Hexachlorocyclohexane => beta-2,3,4,5,6-Pentachlorocyclohexanol. beta-1,2,3,4,5,6-Hexachlorocyclohexane + H2O <=> beta-2,3,4,5,6-Pentachlorocyclohexanol + Hydrochloric acid (R07669, EC 3.8.1.5). Catalysed by haloalkane dehalogenase: JQX13_09100, JQX13_10305, JQX13_29035, JQX13_38265.
beta-2,3,4,5,6-Pentachlorocyclohexanol => beta-2,3,5,6-Tetrachloro-1,4-cyclohexanediol. beta-2,3,4,5,6-Pentachlorocyclohexanol + H2O <=> beta-2,3,5,6-Tetrachloro-1,4-cyclohexanediol + Hydrochloric acid (R07670, EC 3.8.1.5). Catalysed by haloalkane dehalogenase: JQX13_09100, JQX13_10305, JQX13_29035, JQX13_38265.
2,3,5-Trichlorodienelactone => 2,3,5-Trichloromaleylacetate. 2,3,5-Trichlorodienelactone + H2O <=> 2,3,5-Trichloromaleylacetate (R09136, EC 3.1.1.45). Catalysed by carboxymethylenebutenolidase: JQX13_28990.
